Organism: Colletotrichum nymphaeae SA-01. Proteins placed by automatic annotation (unreviewed entries).

Sub-pathway: dehydro-D-arabinono-1,4-lactone from D-arabinose
Step 2 of 2: D-arabinono-1,4-lactone oxidase (EC 1.1.3.37). Genes: CNYM01_04736 (A0A135T567)
  D-arabinono-1,4-lactone + O2 = dehydro-D-arabinono-1,4-lactone + H2O2 + H(+) [RHEA:23756]

Not placed at a step:
Other members. Genes: CNYM01_06417 (A0A135TF49)

Pathway: D-erythroascorbate biosynthesis (cofactor biosynthesis) in Colletotrichum nymphaeae SA-01.
